Nitrate reduction (assimilation) in Verticillium nonalfalfae

Class: Nitrogen metabolism. Proteins placed by automatic annotation (unreviewed entries).

Member: nitrite reductase [NAD(P)H] (EC 1.7.1.4); nitrite reductase (NADH) (EC 1.7.1.15). Genes: D7B24_004838 (A0A3M9YF29)
  NH4(+) + 3 NAD(+) + 2 H2O = nitrite + 3 NADH + 5 H(+) [RHEA:24628]
  NH4(+) + 3 NADP(+) + 2 H2O = nitrite + 3 NADPH + 5 H(+) [RHEA:24632]
